L-serine biosynthesis in Citrobacter rodentium ICC168

Class: Amino-acid biosynthesis. Proteins placed by automatic annotation (unreviewed entries).

Sub-pathway: L-serine from 3-phospho-D-glycerate
Step 1 of 3: phosphoglycerate dehydrogenase (EC 1.1.1.95); 2-oxoglutarate reductase (EC 1.1.1.399). Genes: serA (ROD_49181, D2TS03)
  (2R)-3-phosphoglycerate + NAD(+) = 3-phosphooxypyruvate + NADH + H(+) [RHEA:12641]
  (R)-2-hydroxyglutarate + NAD(+) = 2-oxoglutarate + NADH + H(+) [RHEA:49612]
Step 2 of 3: phosphoserine transaminase (EC 2.6.1.52). Genes: serC (ROD_09761, D2TS44)
  O-phospho-L-serine + 2-oxoglutarate = 3-phosphooxypyruvate + L-glutamate [RHEA:14329]
  4-(phosphooxy)-L-threonine + 2-oxoglutarate = (R)-3-hydroxy-2-oxo-4-phosphooxybutanoate + L-glutamate [RHEA:16573]
Step 3 of 3: phosphoserine phosphatase (EC 3.1.3.3). Genes: serB (ROD_49111, D2TRZ7)
  O-phospho-D-serine + H2O = D-serine + phosphate [RHEA:24873]
  O-phospho-L-serine + H2O = L-serine + phosphate [RHEA:21208]
